RBM24: predicted functional interactions
Reactome functional interaction network. Organism: Homo sapiens.

RBM24 has a predicted functional interaction (classifier score) with RBFOX1 (0.88), RBM38 (0.92).